One subsystem of Alcaligenes sp. CHO6 (Dengtongchu/Genome-metabolic-model), a genome-scale metabolic model of Alcaligenes sp. CHO6: 40 reactions and 29 genes.
The model file names no subsystems; reactions are grouped by the subsystem or pathway that their identifiers have in BiGG, VMH, KEGG or MetaCyc, so a group may be only a fragment of its pathway.

1. 3-hydroxyacyl-[acyl-carrier-protein] dehydratase (n-C8:0), EC 2.3.1.-, 2.3.1.85, 2.3.1.86, 4.2.1.58, 4.2.1.59, 4.2.1.61
   (R)-3-Hydroxyoctanoyl-[acyl-carrier protein] => H2O + Trans-Oct-2-enoyl-[acyl-carrier protein]  (cytosol)
   Genes: WP_003799758.1

2. Enoyl-[acyl-carrier-protein] reductase (NADH) (n-C8:0), EC 2.3.1.-
   H+ + NADH + Trans-Oct-2-enoyl-[acyl-carrier protein] => NAD+ + Octanoyl-ACP (n-C8:0ACP)  (cytosol)
   Genes: WP_003805533.1

3. Fatty-acyl-ACP hydrolase, EC 3.1.2.21
   H2O + Octanoyl-ACP (n-C8:0ACP) => Acyl carrier protein + H+ + Octanoate (n-C8:0)  (cytosol)
   Genes: WP_003799173.1

4. Acyl-[acyl-carrier-protein] synthetase  (n-C14:1), EC 6.2.1.20
   Acyl carrier protein + ATP + Tetradecenoate (n-C14:1) => AMP + Diphosphate + Cis-tetradec-7-enoyl-[acyl-carrier protein] (n-C14:1)  (cytosol)
   Genes: WP_003800961.1

5. Acyl-[acyl-carrier-protein] synthetase  (n-C16:1)
   Acyl carrier protein + ATP + Hexadecenoate (n-C16:1) => AMP + Cis-hexadec-9-enoyl-[acyl-carrier protein] (n-C16:1) + Diphosphate  (cytosol)
   Genes: WP_003800961.1

6. Acyl-[acyl-carrier-protein] synthetase  (n-C12:0), EC 6.2.1.
   Acyl carrier protein + ATP + Dodecanoate (n-C12:0) => AMP + Dodecanoyl-ACP (n-C12:0ACP) + Diphosphate  (cytosol)
   Genes: WP_003800961.1

7. Acyl-[acyl-carrier-protein] synthetase  (n-C8:0), EC 6.2.1.
   Acyl carrier protein + ATP + Octanoate (n-C8:0) => AMP + Octanoyl-ACP (n-C8:0ACP) + Diphosphate  (cytosol)
   Genes: WP_003800961.1

8. Enoyl-[acyl-carrier-protein] reductase (NADPH) (n-C8:0), EC 2.3.1.86
   H+ + NADPH + Trans-Oct-2-enoyl-[acyl-carrier protein] => NADP+ + Octanoyl-ACP (n-C8:0ACP)  (cytosol)
   Genes: WP_003805533.1

9. D-alanine-D-alanine ligase (reversible), EC 6.3.2.4
   2 D-Alanine + ATP <=> ADP + D-Alanyl-D-alanine + H+ + Phosphate  (cytosol)
   Genes: WP_003803545.1

10. UDP-N-acetylmuramoyl-L-alanyl-D-glutamyl-meso-2,6-diaminopimeloyl-D-alanyl-D-alanine synthetase, EC 6.3.2.10
   D-Alanyl-D-alanine + ATP + UDP-N-acetylmuramoyl-L-alanyl-D-gamma-glutamyl-meso-2,6-diaminopimelate => ADP + H+ + Phosphate + UDP-N-acetylmuramoyl-L-alanyl-D-glutamyl-meso-2,6-diaminopimeloyl-D-alanyl-D-alanine  (cytosol)
   Genes: WP_003803557.1

11. Phospho-N-acetylmuramoyl-pentapeptide-transferase (meso-2,6-diaminopimelate), EC 2.7.8.13
   Undecaprenyl phosphate + UDP-N-acetylmuramoyl-L-alanyl-D-glutamyl-meso-2,6-diaminopimeloyl-D-alanyl-D-alanine => Undecaprenyl-diphospho-N-acetylmuramoyl-L-alanyl-D-glutamyl-meso-2,6-diaminopimeloyl-D-alanyl-D-alanine + UMP  (cytosol)
   Genes: WP_003803555.1

12. UDP-N-acetylglucosamine-N-acetylmuramyl-(pentapeptide)pyrophosphoryl-undecaprenol N-acetylglucosamine transferase, EC 2.4.1.227
   UDP-N-acetyl-D-glucosamine + Undecaprenyl-diphospho-N-acetylmuramoyl-L-alanyl-D-glutamyl-meso-2,6-diaminopimeloyl-D-alanyl-D-alanine => H+ + Undecaprenyl-diphospho-N-acetylmuramoyl-(N-acetylglucosamine)-L-ala-D-glu-meso-2,6-diaminopimeloyl-D-ala-D-ala + UDP  (cytosol)
   Genes: WP_003803549.1

13. Fatty-acid-CoA ligase (decanoate transport via vectoral Co-A coupling)
   ATP [cytosol] + CoA [cytosol] + Decanoate (n-C10:0) [periplasm] + H+ [periplasm] => AMP [cytosol] + Decanoyl-CoA (n-C10:0CoA) [cytosol] + H+ [cytosol] + Diphosphate [cytosol]
   Genes: WP_003800730.1 or WP_131071353.1 or WP_336580015.1

14. Fatty-acid-CoA ligase (dodecanoate transport via vectoral Co-A coupling)
   ATP [cytosol] + CoA [cytosol] + Dodecanoate (n-C12:0) [periplasm] + H+ [periplasm] => AMP [cytosol] + Dodecanoyl-CoA (n-C12:0CoA) [cytosol] + H+ [cytosol] + Diphosphate [cytosol]
   Genes: WP_003800730.1 or WP_131071353.1 or WP_336580015.1

15. Fatty-acid-CoA ligase (tetradecanoate transport via vectoral Co-A coupling)
   ATP [cytosol] + CoA [cytosol] + H+ [periplasm] + Tetradecanoate (n-C14:0) [periplasm] => AMP [cytosol] + H+ [cytosol] + Diphosphate [cytosol] + Tetradecanoyl-CoA (n-C14:0CoA) [cytosol]
   Genes: WP_003800730.1 or WP_131071353.1 or WP_336580015.1

16. Fatty-acid-CoA thioesterase (tetradecanoate), EC 3.1.2.2
   H2O + Tetradecanoyl-CoA (n-C14:0CoA) => CoA + H+ + Tetradecanoate (n-C14:0)  (cytosol)
   Genes: WP_003803527.1

17. Fatty-acid-CoA ligase (tetradecenoate transport via vectoral Co-A coupling)
   ATP [cytosol] + CoA [cytosol] + H+ [periplasm] + Tetradecenoate (n-C14:1) [periplasm] => AMP [cytosol] + H+ [cytosol] + Diphosphate [cytosol] + Tetradecenoyl-CoA (n-C14:1CoA) [cytosol]
   Genes: WP_003800730.1 or WP_131071353.1 or WP_336580015.1

18. Fatty-acid-CoA ligase (hexadecanoate transport via vectoral Co-A coupling)
   ATP [cytosol] + CoA [cytosol] + H+ [periplasm] + Hexadecanoate (n-C16:0) [periplasm] => AMP [cytosol] + H+ [cytosol] + Palmitoyl-CoA (n-C16:0CoA) [cytosol] + Diphosphate [cytosol]
   Genes: WP_003800730.1 or WP_131071353.1 or WP_336580015.1

19. Fatty-acid-CoA thioesterase (hexadecanoate), EC 3.1.2.2, 3.1.2.22
   H2O + Palmitoyl-CoA (n-C16:0CoA) => CoA + H+ + Hexadecanoate (n-C16:0)  (cytosol)
   Genes: WP_003803527.1

20. Fatty-acid-CoA ligase (hexadecenoate transport via vectoral Co-A coupling)
   ATP [cytosol] + CoA [cytosol] + H+ [periplasm] + Hexadecenoate (n-C16:1) [periplasm] => AMP [cytosol] + H+ [cytosol] + Hexadecenoyl-CoA (n-C16:1CoA) [cytosol] + Diphosphate [cytosol]
   Genes: WP_003800730.1 or WP_131071353.1 or WP_336580015.1

21. Fatty-acid-CoA thioesterase (hexadecenoate)
   H2O + Hexadecenoyl-CoA (n-C16:1CoA) => CoA + H+ + Hexadecenoate (n-C16:1)  (cytosol)
   Genes: WP_003803527.1

22. Fatty-acid-CoA ligase (octadecanoate transport via vectoral Co-A coupling)
   ATP [cytosol] + CoA [cytosol] + H+ [periplasm] + Octadecanoate (n-C18:0) [periplasm] => AMP [cytosol] + H+ [cytosol] + Diphosphate [cytosol] + Stearoyl-CoA (n-C18:0CoA) [cytosol]
   Genes: WP_003800730.1 or WP_131071353.1 or WP_336580015.1

23. Fatty-acid-CoA ligase (octadecenoate transport via vectoral Co-A coupling)
   ATP [cytosol] + CoA [cytosol] + H+ [periplasm] + Octadecenoate (n-C18:1) [periplasm] => AMP [cytosol] + H+ [cytosol] + Octadecenoyl-CoA (n-C18:1CoA) [cytosol] + Diphosphate [cytosol]
   Genes: WP_003800730.1 or WP_131071353.1 or WP_336580015.1

24. Fatty-acid-CoA ligase (hexanoate transport via vectoral Co-A coupling)
   ATP [cytosol] + CoA [cytosol] + H+ [periplasm] + Hexanoate (n-C6:0) [periplasm] => AMP [cytosol] + H+ [cytosol] + Hexanoyl-CoA (n-C6:0CoA) [cytosol] + Diphosphate [cytosol]
   Genes: WP_003800730.1 or WP_131071353.1 or WP_336580015.1

25. Fatty-acid-CoA ligase (octanoate transport via vectoral Co-A coupling)
   ATP [cytosol] + CoA [cytosol] + H+ [periplasm] + Octanoate (n-C8:0) [periplasm] => AMP [cytosol] + H+ [cytosol] + Octanoyl-CoA (n-C8:0CoA) [cytosol] + Diphosphate [cytosol]
   Genes: WP_003800730.1 or WP_131071353.1 or WP_336580015.1

26. Glucosamine-1-phosphate N-acetyltransferase, EC 2.3.1.157, 2.3.1.4
   Acetyl-CoA + D-Glucosamine 1-phosphate => N-Acetyl-D-glucosamine 1-phosphate + CoA + H+  (cytosol)
   Genes: WP_003805147.1 or WP_219235212.1

27. UDP-N-acetylglucosamine diphosphorylase, EC 2.7.7.23
   N-Acetyl-D-glucosamine 1-phosphate + H+ + UTP => Diphosphate + UDP-N-acetyl-D-glucosamine  (cytosol)
   Genes: WP_003805147.1 or WP_219235212.1

28. UDP-N-acetylglucosamine 1-carboxyvinyltransferase, EC 2.5.1.7
   Phosphoenolpyruvate + UDP-N-acetyl-D-glucosamine => Phosphate + UDP-N-acetyl-3-O-(1-carboxyvinyl)-D-glucosamine  (cytosol)
   Genes: WP_131071038.1

29. UDP-N-acetylenolpyruvoylglucosamine reductase, EC 1.3.1.98
   H+ + NADPH + UDP-N-acetyl-3-O-(1-carboxyvinyl)-D-glucosamine => NADP+ + UDP-N-acetylmuramate  (cytosol)
   Genes: WP_059317924.1 or WP_336579246.1

30. UDP-N-acetylmuramoyl-L-alanine synthetase, EC 6.3.2.8
   L-Alanine + ATP + UDP-N-acetylmuramate => ADP + H+ + Phosphate + UDP-N-acetylmuramoyl-L-alanine  (cytosol)
   Genes: WP_003803547.1 or WP_219235117.1

31. UDP-N-acetylmuramoyl-L-alanyl-D-glutamate synthetase, EC 6.3.2.9
   ATP + D-Glutamate + UDP-N-acetylmuramoyl-L-alanine => ADP + H+ + Phosphate + UDP-N-acetylmuramoyl-L-alanyl-D-glutamate  (cytosol)
   Genes: WP_059318688.1

32. UDP-N-acetylmuramoyl-L-alanyl-D-glutamyl-meso-2,6-diaminopimelate synthetase, EC 6.3.2.13
   Meso-2,6-Diaminoheptanedioate + ATP + UDP-N-acetylmuramoyl-L-alanyl-D-glutamate => ADP + H+ + Phosphate + UDP-N-acetylmuramoyl-L-alanyl-D-gamma-glutamyl-meso-2,6-diaminopimelate  (cytosol)
   Genes: WP_003803557.1

33. UTP-glucose-1-phosphate uridylyltransferase (irreversible), EC 2.7.7.64, 2.7.7.9
   D-Glucose 1-phosphate + H+ + UTP => Diphosphate + UDPglucose  (cytosol)
   Genes: WP_003804800.1

34. Glutamine-fructose-6-phosphate transaminase, EC 2.6.1.16
   D-Fructose 6-phosphate + L-Glutamine => D-Glucosamine 6-phosphate + L-Glutamate  (cytosol)
   Genes: WP_131071052.1

35. Phosphoglucosamine mutase, EC 5.4.2.10
   D-Glucosamine 1-phosphate <=> D-Glucosamine 6-phosphate  (cytosol)
   Genes: WP_003803357.1 or WP_336579837.1

36. Glutamate racemase, EC 5.1.1.3
   D-Glutamate <=> L-Glutamate  (cytosol)
   Genes: WP_003803172.1

37. Myo-inositol 1-phosphatase, EC 3.1.3.25
   H2O + 1D-myo-Inositol 1-phosphate => Myo-Inositol + Phosphate  (cytosol)
   Genes: WP_003802652.1 or WP_059318692.1

38. Undecaprenyl-diphosphatase
   H2O + Undecaprenyl diphosphate => H+ + Phosphate + Undecaprenyl phosphate  (cytosol)
   Genes: WP_003802649.1

39. GDP-mannose phyrophosphatase, EC 3.6.1.-, 3.6.1.21
   GDP-D-mannose + H2O => GMP + 2 H+ + D-Mannose 1-phosphate  (cytosol)

40. Mannose-1-phosphate guanylyltransferase (GDP), EC 2.7.7.22
   GDP + H+ + D-Mannose 1-phosphate => GDP-D-mannose + Phosphate  (cytosol)
   Genes: WP_301606834.1

Genes: WP_003799758.1, WP_003800961.1, WP_003803545.1, WP_003805533.1, WP_003799173.1, WP_003803527.1, WP_003800730.1, WP_131071353.1, WP_336580015.1, WP_003805147.1, WP_219235212.1, WP_003804800.1, WP_131071052.1, WP_003803172.1, WP_301606834.1, WP_003802652.1, WP_059318692.1, WP_003803555.1, WP_003803357.1, WP_336579837.1, WP_003803557.1, WP_131071038.1, WP_003803549.1, WP_059318688.1, WP_003803547.1, WP_219235117.1, WP_059317924.1, WP_336579246.1, WP_003802649.1

Subsystem: Cell Envelope Biosynthesis